MapMan bin: Vesicle trafficking > retrograde trafficking > protein retrieval and recycling > Retriever complex > CCC regulatory subcomplex
Species: Solanum tuberosum
Database: MapMan bin assignment (Mercator4 v7, UniTato)
Identifier: 22.2.4.2.4
Parent bin: Vesicle trafficking > retrograde trafficking > protein retrieval and recycling > Retriever complex
Child terms with annotated genes: Vesicle trafficking > retrograde trafficking > protein retrieval and recycling > Retriever complex > CCC regulatory subcomplex > regulatory factor *(CCDC22) (1); Vesicle trafficking > retrograde trafficking > protein retrieval and recycling > Retriever complex > CCC regulatory subcomplex > regulatory factor *(CCDC93) (2)

Vesicle trafficking > retrograde trafficking > protein retrieval and recycling > Retriever complex > CCC regulatory subcomplex > regulatory factor *(CCDC22) (1):
- Soltu.DM.07G027550

Vesicle trafficking > retrograde trafficking > protein retrieval and recycling > Retriever complex > CCC regulatory subcomplex > regulatory factor *(CCDC93) (2):
- Soltu.DM.06G008340
- Soltu.DM.06G008350
